Chloroalkane and chloroalkene degradation - Candidatus Puniceispirillum marinum
KEGG pathway apb00625
Organism: Candidatus Puniceispirillum marinum (Prokaryotes > Bacteria > Alphaproteobacteria > Puniceispirillum)
Derived from the reference map by orthology, which does not show that the pathway is active here.
Only part of this genome's gene assignments is listed here.
Class: Metabolism > Xenobiotics biodegradation and metabolism

## Reactions
Chloroacetaldehyde => Chloroacetic acid. Chloroacetaldehyde + NAD+ + H2O <=> Chloroacetic acid + NADH + H+ (R05286, EC 1.2.1.3). Catalysed by aldehyde dehydrogenase (NAD+): SAR116_0754, SAR116_1715, SAR116_2169.
Chloroacetic acid => Glycolate. Chloroacetic acid + H2O <=> Glycolate + Hydrochloric acid (R05287, EC 3.8.1.3). Catalysed by haloacetate dehalogenase: SAR116_0318.
trans-3-Chloro-2-propene-1-ol => trans-3-Chloroallyl aldehyde. trans-3-Chloro-2-propene-1-ol + NAD+ <=> trans-3-Chloroallyl aldehyde + NADH + H+ (R05233, EC 1.1.1.1). Catalysed by S-(hydroxymethyl)glutathione dehydrogenase / alcohol dehydrogenase: SAR116_2012.
trans-3-Chloroallyl aldehyde => trans-3-Chloroacrylic acid. trans-3-Chloroallyl aldehyde + H2O <=> trans-3-Chloroacrylic acid + 2 H+ (R05237, EC 1.2.1.3). Catalysed by aldehyde dehydrogenase (NAD+): SAR116_0754, SAR116_1715, SAR116_2169.
cis-3-Chloro-2-propene-1-ol => cis-3-Chloroallyl aldehyde. cis-3-Chloro-2-propene-1-ol + NAD+ <=> cis-3-Chloroallyl aldehyde + NADH + H+ (R05234, EC 1.1.1.1). Catalysed by S-(hydroxymethyl)glutathione dehydrogenase / alcohol dehydrogenase: SAR116_2012.
cis-3-Chloroallyl aldehyde => cis-3-Chloroacrylic acid. cis-3-Chloroallyl aldehyde + H2O <=> cis-3-Chloroacrylic acid + 2 H+ (R05238, EC 1.2.1.3). Catalysed by aldehyde dehydrogenase (NAD+): SAR116_0754, SAR116_1715, SAR116_2169.
